A KEGG organism pathway
Organism: Bacillus siamensis (Prokaryotes > Bacteria > Bacilli > Bacillus)
The steps and any description are KEGG's general ones. This genome's genes are matched to them by orthology.

Reaction sequence 1:
(1) L-Methionine => S-Adenosyl-L-methionine. Orthophosphate + Diphosphate + S-Adenosyl-L-methionine <=> ATP + L-Methionine + H2O (R00177, EC 2.5.1.6). Catalysed by S-adenosylmethionine synthetase: CWD84_05600.
(2) S-Adenosyl-L-methionine => S-Adenosylmethioninamine. S-Adenosyl-L-methionine + H+ <=> S-Adenosylmethioninamine + CO2 (R00178, EC 4.1.1.50). Catalysed by S-adenosylmethionine decarboxylase: CWD84_06420.
(3) S-Adenosylmethioninamine => 5'-Methylthioadenosine. S-Adenosylmethioninamine + Putrescine <=> 5'-Methylthioadenosine + Spermidine (R01920, EC 2.5.1.16). Catalysed by spermidine synthase: CWD84_01820.
(4) 5'-Methylthioadenosine => 5-Methylthio-D-ribose. 5'-Methylthioadenosine + H2O <=> Adenine + 5-Methylthio-D-ribose (R01401, EC 3.2.2.9). Catalysed by adenosylhomocysteine nucleosidase: CWD84_08695.
(5) 5-Methylthio-D-ribose => S-Methyl-5-thio-D-ribose 1-phosphate. ATP + 5-Methylthio-D-ribose <=> ADP + S-Methyl-5-thio-D-ribose 1-phosphate (R04143, EC 2.7.1.100). Catalysed by 5-methylthioribose kinase: CWD84_14580.
- Alternative to steps 4-5: 5'-Methylthioadenosine => S-Methyl-5-thio-D-ribose 1-phosphate. 5'-Methylthioadenosine + Orthophosphate <=> Adenine + S-Methyl-5-thio-D-ribose 1-phosphate (R01402, EC 2.4.2.28). Catalysed by purine-nucleoside/S-methyl-5'-thioadenosine phosphorylase / adenosine deaminase: CWD84_13635.
(6) S-Methyl-5-thio-D-ribose 1-phosphate <=> S-Methyl-5-thio-D-ribulose 1-phosphate (R04420, EC 5.3.1.23). Catalysed by methylthioribose-1-phosphate isomerase: mtnA (CWD84_14585).
(7) S-Methyl-5-thio-D-ribulose 1-phosphate => 2,3-Diketo-5-methylthiopentyl-1-phosphate. S-Methyl-5-thio-D-ribulose 1-phosphate <=> 2,3-Diketo-5-methylthiopentyl-1-phosphate + H2O (R07392, EC 4.2.1.109). Catalysed by methylthioribulose-1-phosphate dehydratase: mtnB (CWD84_14555).
(8) 2,3-Diketo-5-methylthiopentyl-1-phosphate <=> 2-Hydroxy-3-keto-5-methylthiopentenyl-1-phosphate (R07393, EC 5.3.2.5). Catalysed by 2,3-diketo-5-methylthiopentyl-1-phosphate enolase: mtnW (CWD84_14565).
(9) 2-Hydroxy-3-keto-5-methylthiopentenyl-1-phosphate => 1,2-Dihydroxy-5-(methylthio)pent-1-en-3-one. 2-Hydroxy-3-keto-5-methylthiopentenyl-1-phosphate + H2O <=> 1,2-Dihydroxy-5-(methylthio)pent-1-en-3-one + Orthophosphate (R07394, EC 3.1.3.87). Catalysed by 2-hydroxy-3-keto-5-methylthiopentenyl-1-phosphate phosphatase: mtnX (CWD84_14560).
(10) 1,2-Dihydroxy-5-(methylthio)pent-1-en-3-one => 4-Methylthio-2-oxobutanoic acid. 1,2-Dihydroxy-5-(methylthio)pent-1-en-3-one + Oxygen <=> 4-Methylthio-2-oxobutanoic acid + Formate (R07364, EC 1.13.11.54). Catalysed by 1,2-dihydroxy-3-keto-5-methylthiopentene dioxygenase: CWD84_14550.
(11) 4-Methylthio-2-oxobutanoic acid <=> L-Methionine. L-Glutamine + 4-Methylthio-2-oxobutanoic acid <=> 2-Oxoglutaramate + L-Methionine (R12507, EC 2.6.1.117). Catalysed by L-glutamine---4-(methylsulfanyl)-2-oxobutanoate aminotransferase: CWD84_14570.

Reaction sequence 2 (genes listed for only part of it):
(1) L-Aspartate => 4-Phospho-L-aspartate. ATP + L-Aspartate <=> ADP + 4-Phospho-L-aspartate (R00480, EC 2.7.2.4). Catalysed by aspartate kinase: CWD84_06675, CWD84_12925, CWD84_20005.
(2) 4-Phospho-L-aspartate => L-Aspartate 4-semialdehyde. L-Aspartate 4-semialdehyde + Orthophosphate + NADP+ <=> 4-Phospho-L-aspartate + NADPH + H+ (R02291, EC 1.2.1.11). Catalysed by aspartate-semialdehyde dehydrogenase: asd (CWD84_12930).
(3) L-Aspartate 4-semialdehyde <=> L-Homoserine. L-Homoserine + NAD+ <=> L-Aspartate 4-semialdehyde + NADH + H+ (R01773, EC 1.1.1.3). Catalysed by homoserine dehydrogenase: CWD84_04560. Alternatively: L-Homoserine + NADP+ <=> L-Aspartate 4-semialdehyde + NADPH + H+ (R01775, EC 1.1.1.3). Catalysed by homoserine dehydrogenase: CWD84_04560.
(4) L-Homoserine <=> O-Succinyl-L-homoserine. Succinyl-CoA + L-Homoserine <=> CoA + O-Succinyl-L-homoserine (R01777, EC 2.3.1.46). Catalysed by homoserine O-succinyltransferase/O-acetyltransferase: CWD84_10950.
(5) O-Succinyl-L-homoserine => L-Cystathionine. O-Succinyl-L-homoserine + L-Cysteine <=> L-Cystathionine + Succinate (R03260, EC 2.5.1.48). Catalysed by cystathionine gamma-synthase: CWD84_15775.
(6) From the product of step 3: L-Homoserine => O-Phospho-L-homoserine. ATP + L-Homoserine <=> ADP + O-Phospho-L-homoserine (R01771, EC 2.7.1.39). Catalysed by homoserine kinase: CWD84_04570.
(7) O-Phospho-L-homoserine => L-Cystathionine. Reaction R13363. No gene is listed for this step.
(8) L-Cystathionine => L-Homocysteine. L-Cystathionine + H2O <=> L-Homocysteine + Ammonia + Pyruvate (R01286, EC 4.4.1.13). Catalysed by cysteine-S-conjugate beta-lyase: CWD84_15770; cysteine-S-conjugate beta-lyase: CWD84_05095.
(9) L-Homocysteine => L-Methionine. 5-Methyltetrahydrofolate + L-Homocysteine <=> Tetrahydrofolate + L-Methionine (R00946, EC 2.1.1.13). Catalysed by methionine synthase / methylenetetrahydrofolate reductase (NADH): CWD84_16220. Alternatively: 5-Methyltetrahydropteroyltri-L-glutamate + L-Homocysteine <=> Tetrahydropteroyltri-L-glutamate + L-Methionine (R04405, EC 2.1.1.14). Catalysed by 5-methyltetrahydropteroyltriglutamate--homocysteine methyltransferase: metE (CWD84_14730).

Reaction sequence 3:
(1) L-Methionine => S-Adenosyl-L-methionine. Reaction R00177 (CWD84_05600), as in step 1 of reaction sequence 1.
(2) S-Adenosyl-L-methionine <=> S-Adenosyl-L-homocysteine (R10404, EC 2.1.1.-). Catalysed by putative AdoMet-dependent methyltransferase: CWD84_08690.
(3) S-Adenosyl-L-homocysteine => S-Ribosyl-L-homocysteine. S-Adenosyl-L-homocysteine + H2O <=> S-Ribosyl-L-homocysteine + Adenine (R00194, EC 3.2.2.9). Catalysed by adenosylhomocysteine nucleosidase: CWD84_08695.
(4) S-Ribosyl-L-homocysteine => L-Homocysteine. S-Ribosyl-L-homocysteine <=> (S)-4,5-Dihydroxypentane-2,3-dione + L-Homocysteine (R01291, EC 4.4.1.21). Catalysed by S-ribosylhomocysteine lyase: CWD84_05540.
(5) L-Homocysteine => L-Cystathionine. O-Acetyl-L-serine + L-Homocysteine <=> L-Cystathionine + Acetate (R10305, EC 2.5.1.134). Catalysed by cystathionine beta-synthase (O-acetyl-L-serine): CWD84_08700.
(6) L-Cystathionine <=> L-Cysteine. L-Cystathionine + H2O <=> L-Cysteine + Ammonia + 2-Oxobutanoate (R01001, EC 4.4.1.1). Catalysed by cystathionine gamma-lyase / homocysteine desulfhydrase: CWD84_08705.

Reaction sequence 4:
(1) L-Serine <=> O-Acetyl-L-serine. L-Serine + Acetyl-CoA <=> O-Acetyl-L-serine + CoA (R00586, EC 2.3.1.30). Catalysed by serine O-acetyltransferase: cysE (CWD84_21360).
(2) O-Acetyl-L-serine + Hydrogen sulfide => L-Cysteine. O-Acetyl-L-serine + Hydrogen sulfide <=> L-Cysteine + Acetate (R00897, EC 2.5.1.47). Catalysed by cysteine synthase: cysK (CWD84_05810), cysK (CWD84_21540).

Further reactions:
- 1,2-Dihydroxy-5-(methylthio)pent-1-en-3-one => 3-(Methylthio)propanoate. 1,2-Dihydroxy-5-(methylthio)pent-1-en-3-one + Oxygen <=> 3-(Methylthio)propanoate + Formate + CO (R07363, EC 1.13.11.53). Catalysed by 1,2-dihydroxy-3-keto-5-methylthiopentene dioxygenase: CWD84_14550.
- L-Homocysteine => L-Methionine. S-Methyl-L-methionine + L-Homocysteine <=> 2 L-Methionine (R11063, EC 2.1.1.10). Catalysed by homocysteine S-methyltransferase: CWD84_20605.
- L-Homoserine => O-Acetyl-L-homoserine. Acetyl-CoA + L-Homoserine <=> CoA + O-Acetyl-L-homoserine (R01776, EC 2.3.1.31). Catalysed by homoserine O-succinyltransferase/O-acetyltransferase: CWD84_10950.
- O-Acetyl-L-homoserine => L-Homocysteine. O-Acetyl-L-homoserine + Thiosulfate + Thioredoxin + H+ <=> L-Homocysteine + Sulfite + Thioredoxin disulfide + Acetate (R02026). Catalysed by cystathionine gamma-synthase: CWD84_15775.
- O-Acetyl-L-homoserine => L-Cystathionine. O-Acetyl-L-homoserine + L-Cysteine <=> L-Cystathionine + Acetate (R03217, EC 2.5.1.48). Catalysed by cystathionine gamma-synthase: CWD84_15775.
- O-Succinyl-L-homoserine => 2-Oxobutanoate. O-Succinyl-L-homoserine + H2O <=> 2-Oxobutanoate + Succinate + Ammonia (R00999, EC 2.5.1.48). Catalysed by cystathionine gamma-synthase: CWD84_15775.
- 2-Oxobutanoate <=> (S)-2-Aminobutanoate. (S)-2-Aminobutanoate + 2-Oxoglutarate <=> 2-Oxobutanoate + L-Glutamate (R10991, EC 2.6.1.42). Catalysed by branched-chain amino acid aminotransferase: CWD84_01285, CWD84_20615.
- O-Succinyl-L-homoserine => L-Homocysteine. O-Succinyl-L-homoserine + Hydrogen sulfide <=> L-Homocysteine + Succinate (R01288, EC 2.5.1.48). Catalysed by cystathionine gamma-synthase: CWD84_15775.
- L-Cysteine <=> Pyruvate. L-Cysteine + H2O <=> Hydrogen sulfide + Pyruvate + Ammonia (R00782, EC 4.4.1.1, 4.4.1.13). Catalysed by cysteine-S-conjugate beta-lyase: CWD84_15770; cysteine-S-conjugate beta-lyase: CWD84_05095; cystathionine gamma-lyase / homocysteine desulfhydrase: CWD84_08705.
- 3-Sulfino-L-alanine => 3-Sulfinylpyruvate. 3-Sulfino-L-alanine + 2-Oxoglutarate <=> 3-Sulfinylpyruvate + L-Glutamate (R02619, EC 2.6.1.1). Catalysed by aspartate aminotransferase: CWD84_10700; aspartate aminotransferase: CWD84_16860.
- Mercaptopyruvate => 3-Mercaptolactate. 3-Mercaptolactate + NAD+ <=> Mercaptopyruvate + NADH + H+ (R03104, EC 1.1.1.27). Catalysed by L-lactate dehydrogenase: CWD84_20340.
- L-Cysteine <=> Mercaptopyruvate. L-Cysteine + 2-Oxoglutarate <=> Mercaptopyruvate + Glutamate (R00896, EC 2.6.1.1). Catalysed by aspartate aminotransferase: CWD84_10700; aspartate aminotransferase: CWD84_16860.
- L-Cysteate <=> 3-Sulfopyruvate. L-Cysteate + 2-Oxoglutarate <=> 3-Sulfopyruvate + L-Glutamate (R02433, EC 2.6.1.1). Catalysed by aspartate aminotransferase: CWD84_10700; aspartate aminotransferase: CWD84_16860.
- L-Cysteine <=> D-Cysteine (R00903, EC 5.1.1.10). Catalysed by amino-acid racemase: CWD84_04455.
- L-Cystine => Thiocysteine. L-Cystine + H2O <=> Pyruvate + Ammonia + Thiocysteine (R02408, EC 4.4.1.1, 4.4.1.13). Catalysed by cysteine-S-conjugate beta-lyase: CWD84_15770; cysteine-S-conjugate beta-lyase: CWD84_05095; cystathionine gamma-lyase / homocysteine desulfhydrase: CWD84_08705.
- L-Serine => Dehydroalanine. L-Serine <=> Dehydroalanine + H2O (R00590, EC 4.3.1.17). Catalysed by L-serine dehydratase: sdaAA (CWD84_13380), sdaAB (CWD84_13385).
- O-Phospho-L-serine <=> 3-Phosphonooxypyruvate. O-Phospho-L-serine + 2-Oxoglutarate <=> 3-Phosphonooxypyruvate + L-Glutamate (R04173, EC 2.6.1.52). Catalysed by phosphoserine aminotransferase: CWD84_16610.
- 3-Phosphonooxypyruvate <=> 3-Phospho-D-glycerate. 3-Phospho-D-glycerate + NAD+ <=> 3-Phosphonooxypyruvate + NADH + H+ (R01513, EC 1.1.1.95). Catalysed by D-3-phosphoglycerate dehydrogenase / 2-oxoglutarate reductase: CWD84_10355, CWD84_11630.
- O-Phospho-L-serine => L-Cysteine. O-Phospho-L-serine + Hydrogen sulfide <=> L-Cysteine + Orthophosphate (R07274, EC 2.5.1.47). Catalysed by cysteine synthase: cysK.
- L-Methionine S-oxide => L-Methionine. L-Methionine + Thioredoxin disulfide + H2O <=> L-Methionine S-oxide + Thioredoxin (R02025, EC 1.8.4.14). Catalysed by L-methionine (R)-S-oxide reductase: CWD84_06165.
- (2R)-3-Sulfolactate <=> 3-Sulfopyruvate. (2R)-3-Sulfolactate + NAD+ <=> 3-Sulfopyruvate + NADH + H+ (R07136, EC 1.1.1.37). Catalysed by malate dehydrogenase: mdh (CWD84_06365).

Compounds on the reference map, across all species:
S-Adenosyl-L-methionine; S-Adenosyl-L-homocysteine; Pyruvate; L-Alanine; L-Aspartate; Glutathione; Sulfate; L-Serine; L-Methionine; Sulfite; L-Cysteine; 2-Oxobutanoate; L-Homocysteine; 5'-Methylthioadenosine; 3-Phospho-D-glycerate; L-Homoserine; Hydrogen sulfide; Methanethiol; L-Aspartate 4-semialdehyde; L-Cystine; L-Cysteate; 3-Sulfino-L-alanine; D-Cysteine; Mercaptopyruvate; O-Acetyl-L-serine; O-Phospho-L-serine; O-Acetyl-L-homoserine; O-Phospho-L-homoserine; O-Succinyl-L-homoserine; S-Adenosylmethioninamine; 4-Methylthio-2-oxobutanoic acid; 1-Aminocyclopropane-1-carboxylate; L-Homocystine; Thiocysteine; Dehydroalanine; L-Cystathionine; (S)-2-Aminobutanoate; L-Methionine S-oxide; 4-Phospho-L-aspartate; 5-Methylthio-D-ribose; N-Formylmethionine; 3-Phosphonooxypyruvate; S-Inosyl-L-homocysteine; S-Ribosyl-L-homocysteine; S-Methyl-5-thio-D-ribose 1-phosphate; S-Methyl-5-thio-D-ribulose 1-phosphate; Nicotianamine; Aminoacyl-L-methionine; S-Glutathionyl-L-cysteine; 3-Sulfinylpyruvate; 3-Sulfopyruvate; 3-Mercaptolactate; S-Sulfo-L-cysteine; Ethylene; 3-(Methylthio)propanoate; Sulfur dioxide; 1-Deoxy-D-xylulose 5-phosphate; HSO3-; (S)-3-Sulfolactate; (2R)-3-Sulfolactate; 1,2-Dihydroxy-5-(methylthio)pent-1-en-3-one; 2,3-Diketo-5-methylthiopentyl-1-phosphate; 2-Hydroxy-3-keto-5-methylthiopentenyl-1-phosphate; N-Acyl-L-homoserine lactone; 5'-S-Methyl-5'-thioinosine; gamma-L-Glutamyl-L-2-aminobutyrate; Ophthalmate; S-Methyl-1-thio-D-xylulose 5-phosphate

The pathway described above: Cysteine and methionine metabolism - Bacillus siamensis
KEGG pathway bsia00270
Class: Metabolism > Amino acid metabolism

Cysteine and methionine are sulfur-containing amino acids. Cysteine is synthesized from serine through different pathways in different organism groups. In bacteria and plants, cysteine is converted from serine (via acetylserine) by transfer of hydrogen sulfide. In animals, methionine-derived homocysteine is used as sulfur source and its condensation product with serine (cystathionine) is converted to cysteine. Cysteine is metabolized to pyruvate in multiple routes. Methionine is an essential amino acid, which animals cannot synthesize. In bacteria and plants, methionine is synthesized from aspartate. S-Adenosylmethionine (SAM), synthesized from methionine and ATP, is a methyl group donor in many important transfer reactions including DNA methylation for regulation of gene expression. SAM may also be used to regenerate methionine in the methionine salvage pathway.

Modules complete in this genome:
- Cysteine biosynthesis, serine => cysteine (M00021)
- Methionine salvage pathway (M00034)
- Methionine biosynthesis, aspartate => homoserine => methionine (M00017)
- Cysteine biosynthesis, methionine => cysteine (M00609)

Related pathways:
- Glycolysis / Gluconeogenesis; Alanine, aspartate and glutamate metabolism; Glycine, serine and threonine metabolism; Valine, leucine and isoleucine biosynthesis; Taurine and hypotaurine metabolism; Glutathione metabolism; Pyruvate metabolism; Propanoate metabolism; Pantothenate and CoA biosynthesis; Terpenoid backbone biosynthesis; Sulfur metabolism
